Porphyrin metabolism - Actinoplanes ianthinogenes
KEGG pathway aih00860
Organism: Actinoplanes ianthinogenes (Prokaryotes > Bacteria > Actinomycetota > Actinoplanes)
Projected from a reference pathway through KEGG orthologs, so not all of it need apply to this organism.
Class: Metabolism > Metabolism of cofactors and vitamins

Porphyrins are a group of chemical compounds with the backbone ring structure consisting of four linked pyrrole units. Metal complexes of porphyrins, as well as those of corrinoids with the one-carbon shorter ring structure, play important biological roles. They include iron-containing heme, magnesium-containing chlorophyll, nickel-containing coenzyme F430 and cobalt-containing cobamide (such as vitamin B12 coenzyme) as shown in this map.

## Heme biosynthesis, bacteria, glutamyl-tRNA => coproporphyrin III => heme (module M00926, complete in this genome)
1. L-Glutamyl-tRNA(Glu) => (S)-4-Amino-5-oxopentanoate. L-Glutamyl-tRNA(Glu) + NADPH + H+ <=> (S)-4-Amino-5-oxopentanoate + tRNA(Glu) + NADP+ (R04109, EC 1.2.1.70). Catalysed by glutamyl-tRNA reductase: hemA (Aiant_37210).
2. (S)-4-Amino-5-oxopentanoate => 5-Aminolevulinate. 5-Aminolevulinate <=> (S)-4-Amino-5-oxopentanoate (R02272, EC 5.4.3.8). Catalysed by glutamate-1-semialdehyde 2,1-aminomutase: hemL (Aiant_44750), Aiant_66190, Aiant_68730.
3. 5-Aminolevulinate => Porphobilinogen. 2 5-Aminolevulinate <=> Porphobilinogen + 2 H2O (R00036, EC 4.2.1.24). Catalysed by porphobilinogen synthase: hemB (Aiant_37180).
4. Porphobilinogen => Hydroxymethylbilane. 4 Porphobilinogen + H2O <=> Hydroxymethylbilane + 4 Ammonia (R00084, EC 2.5.1.61). Catalysed by hydroxymethylbilane synthase: hemC (Aiant_37200).
5. Hydroxymethylbilane => Uroporphyrinogen III. Hydroxymethylbilane <=> Uroporphyrinogen III + H2O (R03165, EC 4.2.1.75). Catalysed by uroporphyrinogen-III synthase: Aiant_49950, Aiant_71520; uroporphyrinogen III methyltransferase / synthase: hemD (Aiant_37190).
6. Uroporphyrinogen III => Coproporphyrinogen III. Uroporphyrinogen III <=> Coproporphyrinogen III + 4 CO2 (R03197, EC 4.1.1.37). Catalysed by uroporphyrinogen decarboxylase: hemE (Aiant_29030).
7. Coproporphyrinogen III => Coproporphyrin III. Coproporphyrinogen III + 3 Oxygen <=> Coproporphyrin III + 3 Hydrogen peroxide (R04178, EC 1.3.3.15). Catalysed by protoporphyrinogen/coproporphyrinogen III oxidase: hemY (Aiant_29020).
8. Coproporphyrin III => Fe-coproporphyrin III. Fe-coproporphyrin III + 2 H+ <=> Coproporphyrin III + Fe2+ (R11329, EC 4.99.1.9). Catalysed by protoporphyrin/coproporphyrin ferrochelatase: hemH (Aiant_62630).
9. Fe-coproporphyrin III => Heme. Fe-coproporphyrin III + 2 Hydrogen peroxide <=> Heme + 2 CO2 + 4 H2O (R11522, EC 1.3.98.5). Catalysed by hydrogen peroxide-dependent heme synthase: Aiant_29010.

## Siroheme biosynthesis, glutamyl-tRNA => siroheme (module M00846, complete in this genome)
1. L-Glutamyl-tRNA(Glu) => (S)-4-Amino-5-oxopentanoate. Reaction R04109 (hemA), as in step 1 of module M00926.
2. (S)-4-Amino-5-oxopentanoate => 5-Aminolevulinate. Reaction R02272 (hemL, Aiant_66190, Aiant_68730), as in step 2 of module M00926.
3. 5-Aminolevulinate => Porphobilinogen. Reaction R00036 (hemB), as in step 3 of module M00926.
4. Porphobilinogen => Hydroxymethylbilane. Reaction R00084 (hemC), as in step 4 of module M00926.
5. Hydroxymethylbilane => Uroporphyrinogen III. Reaction R03165 (Aiant_49950, Aiant_71520, hemD), as in step 5 of module M00926.
6. Uroporphyrinogen III => Precorrin 2. 2 S-Adenosyl-L-methionine + Uroporphyrinogen III <=> 2 S-Adenosyl-L-homocysteine + Precorrin 2 (R03194, EC 2.1.1.107). Catalysed by uroporphyrin-III C-methyltransferase / precorrin-2 dehydrogenase / sirohydrochlorin ferrochelatase: cysG (Aiant_55190); uroporphyrinogen III methyltransferase / synthase: hemD.
7. Precorrin 2 => Sirohydrochlorin. Precorrin 2 + NAD+ <=> Sirohydrochlorin + NADH + H+ (R03947, EC 1.3.1.76). Catalysed by uroporphyrin-III C-methyltransferase / precorrin-2 dehydrogenase / sirohydrochlorin ferrochelatase: cysG.
8. Sirohydrochlorin => Siroheme. Siroheme + 2 H+ <=> Fe2+ + Sirohydrochlorin (R02864, EC 4.99.1.4). Catalysed by uroporphyrin-III C-methyltransferase / precorrin-2 dehydrogenase / sirohydrochlorin ferrochelatase: cysG.

## Cobalamin biosynthesis, aerobic, uroporphyrinogen III => precorrin 2 => cobyrinate a,c-diamide (module M00925, partly present)
1. Uroporphyrinogen III => Precorrin 2. Reaction R03194 (cysG, hemD), as in step 6 of module M00846.
2. Precorrin 2 => Precorrin 3A. S-Adenosyl-L-methionine + Precorrin 2 <=> S-Adenosyl-L-homocysteine + Precorrin 3A + H+ (R03948, EC 2.1.1.130). Catalysed by precorrin-2 C20-methyltransferase / precorrin-3B C17-methyltransferase: Aiant_27470.
3. Precorrin 3A => Precorrin 3B. Precorrin 3A + Oxygen + NADH + H+ <=> Precorrin 3B + NAD+ + H2O (R05217, EC 1.14.13.83). Catalysed by precorrin-3B synthase: Aiant_27450.
4. Precorrin 3B => Precorrin 4. S-Adenosyl-L-methionine + Precorrin 3B <=> S-Adenosyl-L-homocysteine + Precorrin 4 (R05180, EC 2.1.1.131). Catalysed by precorrin-2 C20-methyltransferase / precorrin-3B C17-methyltransferase: Aiant_27470.
5. Precorrin 4 => Precorrin 5. S-Adenosyl-L-methionine + Precorrin 4 <=> S-Adenosyl-L-homocysteine + Precorrin 5 (R05181, EC 2.1.1.133). Catalysed by precorrin-4/cobalt-precorrin-4 C11-methyltransferase: cobM (Aiant_28140).
6. Precorrin 5 => Precorrin 6X. Precorrin 6X + Acetate + S-Adenosyl-L-homocysteine <=> Precorrin 5 + S-Adenosyl-L-methionine + H2O (R05219, EC 2.1.1.152). Catalysed by precorrin-6A synthase: Aiant_27400.
7. Precorrin 6X => Precorrin 6Y. Precorrin 6Y + NADP+ <=> Precorrin 6X + NADPH + H+ (R05150, EC 1.3.1.54). Catalysed by precorrin-6A/cobalt-precorrin-6A reductase: Aiant_28150.
8. Precorrin 6Y => Precorrin 8X. 2 S-Adenosyl-L-methionine + Precorrin 6Y <=> 2 S-Adenosyl-L-homocysteine + Precorrin 8X + CO2 (R05149, EC 2.1.1.132). Catalysed by precorrin-6B C5,15-methyltransferase / cobalt-precorrin-6B C5,C15-methyltransferase: Aiant_28130.
9. Precorrin 8X <=> Hydrogenobyrinate (R05177, EC 5.4.99.61). Catalysed by precorrin-8X/cobalt-precorrin-8 methylmutase: cobH (Aiant_27460).
10. Hydrogenobyrinate => Hydrogenobyrinate a,c diamide. Hydrogenobyrinate + 2 L-Glutamine + 2 ATP + 2 H2O <=> Hydrogenobyrinate a,c diamide + 2 Orthophosphate + 2 L-Glutamate + 2 ADP (R05224, EC 6.3.5.9). Catalysed by cobyrinic acid a,c-diamide synthase: cobB (Aiant_10840), Aiant_55140.
11. Hydrogenobyrinate a,c diamide => Cob(II)yrinate a,c diamide. Hydrogenobyrinate a,c diamide + Cobalt ion + ATP + H2O <=> Cob(II)yrinate a,c diamide + Orthophosphate + ADP + H+ (R05227, EC 6.6.1.2). Catalysed by cobaltochelatase CobN: cobN (Aiant_27430).

## Heme biosynthesis, plants and bacteria, glutamate => heme (module M00121, partly present)
1. L-Glutamate => L-Glutamyl-tRNA(Glu). tRNA(Glu) + L-Glutamate + ATP <=> L-Glutamyl-tRNA(Glu) + Diphosphate + AMP (R05578, EC 6.1.1.17). Catalysed by glutamyl-tRNA synthetase: gltX (Aiant_57740).
2. L-Glutamyl-tRNA(Glu) => (S)-4-Amino-5-oxopentanoate. Reaction R04109 (hemA), as in step 1 of module M00926.
3. (S)-4-Amino-5-oxopentanoate => 5-Aminolevulinate. Reaction R02272 (hemL, Aiant_66190, Aiant_68730), as in step 2 of module M00926.
4. 5-Aminolevulinate => Porphobilinogen. Reaction R00036 (hemB), as in step 3 of module M00926.
5. Porphobilinogen => Hydroxymethylbilane. Reaction R00084 (hemC), as in step 4 of module M00926.
6. Hydroxymethylbilane => Uroporphyrinogen III. Reaction R03165 (Aiant_49950, Aiant_71520, hemD), as in step 5 of module M00926.
7. Uroporphyrinogen III => Coproporphyrinogen III. Reaction R03197 (hemE), as in step 6 of module M00926.
8. Coproporphyrinogen III => Protoporphyrinogen IX. Reaction R03220 or R06895. No gene is listed for this step.
9. Protoporphyrinogen IX => Protoporphyrin. Protoporphyrinogen IX + 3 Oxygen <=> Protoporphyrin + 3 Hydrogen peroxide (R03222, EC 1.3.3.4). Catalysed by protoporphyrinogen/coproporphyrinogen III oxidase: hemY.
10. Protoporphyrin => Heme. Protoporphyrin + Fe2+ <=> Heme + 2 H+ (R00310, EC 4.98.1.1). Catalysed by protoporphyrin/coproporphyrin ferrochelatase: hemH.

## Cobalamin biosynthesis, cobyrinate a,c-diamide => cobalamin (module M00122, partly present)
1. Cob(II)yrinate a,c diamide => Adenosyl cobyrinate a,c diamide. 2 ATP + 2 Cob(II)yrinate a,c diamide + [Reduced NADPH---hemoprotein reductase] <=> 2 Triphosphate + 2 Adenosyl cobyrinate a,c diamide + [Oxidized NADPH---hemoprotein reductase] (R12184, EC 2.5.1.17). Catalysed by cob(I)alamin adenosyltransferase: Aiant_32770; cob(I)alamin adenosyltransferase: cobO (Aiant_10850).
2. Adenosyl cobyrinate a,c diamide => Adenosyl cobyrinate hexaamide. Adenosyl cobyrinate a,c diamide + 4 L-Glutamine + 4 ATP + 4 H2O <=> Adenosyl cobyrinate hexaamide + 4 L-Glutamate + 4 Orthophosphate + 4 ADP (R05225, EC 6.3.5.10). Catalysed by adenosylcobyric acid synthase: cobQ (Aiant_55040).
3. Adenosyl cobyrinate hexaamide => Adenosyl cobinamide. ATP + Adenosyl cobyrinate hexaamide + (R)-1-Aminopropan-2-ol <=> ADP + Orthophosphate + Adenosyl cobinamide (R07302, EC 6.3.1.10). Catalysed by adenosylcobinamide-phosphate synthase: cobD (Aiant_55030).
4. Adenosyl cobinamide => Adenosyl cobinamide phosphate. Reaction R05221 or R06558. No gene is listed for this step.
Alternative to steps 3-4: Adenosyl cobyrinate hexaamide => Adenosyl cobinamide phosphate. Adenosyl cobyrinate hexaamide + D-1-Aminopropan-2-ol O-phosphate + ATP <=> Adenosyl cobinamide phosphate + ADP + Orthophosphate (R06529, EC 6.3.1.10). Catalysed by adenosylcobinamide-phosphate synthase: cobD.
5. Adenosyl cobinamide phosphate => Adenosine-GDP-cobinamide. Reaction R05222. No gene is listed for this step.
6. New starting compound: Dimethylbenzimidazole => N1-(5-Phospho-alpha-D-ribosyl)-5,6-dimethylbenzimidazole. Nicotinate D-ribonucleotide + Dimethylbenzimidazole <=> Nicotinate + N1-(5-Phospho-alpha-D-ribosyl)-5,6-dimethylbenzimidazole + H+ (R04148, EC 2.4.2.21). Catalysed by nicotinate-nucleotide--dimethylbenzimidazole phosphoribosyltransferase: Aiant_55180.
7. N1-(5-Phospho-alpha-D-ribosyl)-5,6-dimethylbenzimidazole => alpha-Ribazole. N1-(5-Phospho-alpha-D-ribosyl)-5,6-dimethylbenzimidazole + H2O <=> alpha-Ribazole + Orthophosphate (R04594, EC 3.1.3.73). Catalysed by ribonuclease H / adenosylcobalamin/alpha-ribazole phosphatase: Aiant_57880.
8. Adenosine-GDP-cobinamide + alpha-Ribazole => Cobamide coenzyme. Cobamide coenzyme + GMP <=> Adenosine-GDP-cobinamide + alpha-Ribazole (R05223, EC 2.7.8.26). Catalysed by adenosylcobinamide-GDP ribazoletransferase: cobS (Aiant_58790).

## Further reactions
Cobalt-sirohydrochlorin => Cobalt-factor III. Cobalt-sirohydrochlorin + S-Adenosyl-L-methionine <=> Cobalt-factor III + S-Adenosyl-L-homocysteine (R05808, EC 2.1.1.151). Catalysed by precorrin-2 C20-methyltransferase / precorrin-3B C17-methyltransferase: Aiant_27470.
Cobalt-precorrin 4 => Cobalt-precorrin 5A. Cobalt-precorrin 4 + S-Adenosyl-L-methionine <=> Cobalt-precorrin 5A + S-Adenosyl-L-homocysteine (R05810, EC 2.1.1.271). Catalysed by precorrin-4/cobalt-precorrin-4 C11-methyltransferase: cobM.
Cobalt-precorrin 6 => Cobalt-dihydro-precorrin 6. Cobalt-precorrin 6 + NADH + H+ <=> Cobalt-dihydro-precorrin 6 + NAD+ (R05812, EC 1.3.1.106). Catalysed by precorrin-6A/cobalt-precorrin-6A reductase: Aiant_28150.
Cobalt-dihydro-precorrin 6 => Cobalt-precorrin 7. Cobalt-dihydro-precorrin 6 + S-Adenosyl-L-methionine <=> Cobalt-precorrin 7 + S-Adenosyl-L-homocysteine + CO2 (R07774, EC 2.1.1.196). Catalysed by precorrin-6B C5,15-methyltransferase / cobalt-precorrin-6B C5,C15-methyltransferase: Aiant_28130.
Cobalt-precorrin 7 => Cobalt-precorrin 8. Cobalt-precorrin 7 + S-Adenosyl-L-methionine <=> Cobalt-precorrin 8 + S-Adenosyl-L-homocysteine (R07775, EC 2.1.1.289). Catalysed by precorrin-6B C5,15-methyltransferase / cobalt-precorrin-6B C5,C15-methyltransferase: Aiant_28130.
Cobalt-precorrin 8 <=> Cobyrinate (R05814, EC 5.4.99.60). Catalysed by precorrin-8X/cobalt-precorrin-8 methylmutase: cobH.
Cobyrinate => Cob(II)yrinate a,c diamide. Cobyrinate + 2 L-Glutamine + 2 ATP + 2 H2O <=> Cob(II)yrinate a,c diamide + 2 L-Glutamate + 2 ADP + 2 Orthophosphate (R05815, EC 6.3.5.11). Catalysed by cobyrinic acid a,c-diamide synthase: cobB, Aiant_55140.
Cob(I)yrinate a,c diamide => Adenosyl cobyrinate a,c diamide. Cob(I)yrinate a,c diamide + ATP <=> Adenosyl cobyrinate a,c diamide + Triphosphate (R05220, EC 2.5.1.17). Catalysed by cob(I)alamin adenosyltransferase: Aiant_32770; cob(I)alamin adenosyltransferase: cobO.
Uroporphyrinogen I => Coproporphyrinogen I. Uroporphyrinogen I <=> Coproporphyrinogen I + 4 CO2 (R04972, EC 4.1.1.37). Catalysed by uroporphyrinogen decarboxylase: hemE.
Protoporphyrin => Magnesium protoporphyrin. ATP + Protoporphyrin + Magnesium cation + H2O <=> ADP + Orthophosphate + Magnesium protoporphyrin + 2 H+ (R03877, EC 6.6.1.1). Catalysed by magnesium chelatase subunit D: Aiant_10870; magnesium chelatase subunit I: chlI (Aiant_08140).
Fe2+ => Fe3+. Oxygen + 4 Fe2+ + 4 H+ <=> 4 Fe3+ + 2 H2O (R00078, EC 1.16.3.1). Catalysed by bacterioferritin: bfr (Aiant_66290).
Biliverdin => Bilirubin. Bilirubin + Oxidised coenzyme F420-(gamma-Glu)n <=> Biliverdin + Reduced coenzyme F420-(gamma-Glu)n (R12481, EC 1.3.98.-). Catalysed by F420H(2)-dependent biliverdin reductase: Aiant_08540.
Heme => Heme O. Heme + H2O + trans,trans-Farnesyl diphosphate <=> Heme O + Diphosphate (R07411, EC 2.5.1.141). Catalysed by heme o synthase: ctaB (Aiant_62060).
Heme O => Heme A. Heme O + H2O + 2 Acceptor <=> Heme A + 2 Reduced acceptor (R07412, EC 1.17.99.9). Catalysed by heme a synthase: Aiant_62090.
Heme => Biliverdin + Fe2+. Heme + 6 Reduced ferredoxin + 3 Oxygen + 6 H+ <=> Biliverdin + Fe2+ + CO + 6 Oxidized ferredoxin + 3 H2O (R11579, EC 1.14.15.20). Catalysed by heme oxygenase (biliverdin-producing, ferredoxin): Aiant_47540, Aiant_48670.
Cob(I)alamin => Cobamide coenzyme. ATP + Cob(I)alamin <=> Triphosphate + Cobamide coenzyme (R01492, EC 2.5.1.17). Catalysed by cob(I)alamin adenosyltransferase: Aiant_32770; cob(I)alamin adenosyltransferase: cobO.
Cobinamide => Adenosyl cobinamide. ATP + Cobinamide <=> Triphosphate + Adenosyl cobinamide (R07268, EC 2.5.1.17). Catalysed by cob(I)alamin adenosyltransferase: Aiant_32770; cob(I)alamin adenosyltransferase: cobO.

## Compounds on the reference map, across all species
L-Glutamate; Heme; Glycine; L-Threonine; Cobamide coenzyme; 5-Aminolevulinate; Bilirubin; Biliverdin; Cytochrome c; Cob(II)alamin; Siroheme; Cob(I)alamin; Porphobilinogen; Aquacob(III)alamin; Hydroxymethylbilane; Uroporphyrinogen III; Protoporphyrinogen IX; Hemoglobin; Chlorophyllide; Protoporphyrin; Precorrin 2; Uroporphyrin III; 4,5-Dioxopentanoate; Cyanocobalamin; Protochlorophyllide; L-Glutamyl-tRNA(Glu); Transferrin[Fe(II)]2; Dimethylbenzimidazole; Transferrin[Fe(III)]2; (R)-1-Aminopropan-2-ol; Coproporphyrinogen III; Aminoimidazole ribotide; Magnesium protoporphyrin; (S)-4-Amino-5-oxopentanoate; D-1-Aminopropan-2-ol O-phosphate; Magnesium protoporphyrin monomethyl ester; N1-(5-Phospho-alpha-D-ribosyl)-5,6-dimethylbenzimidazole; Chlorophyll a; Chlorophyll b; Uroporphyrinogen I; Uroporphyrin I; Coproporphyrinogen I; Coproporphyrin I; Coproporphyrin III; Precorrin 3A; Cobyrinate; Cobinamide; alpha-Ribazole; Coenzyme F430; Sirohydrochlorin; Apoferritin; Apotransferrin; Oxyhemoglobin; Myoglobin; Cytochrome a; Catalase; Peroxidase; (3Z)-Phycocyanobilin; Bilirubin beta-diglucuronide; L-Urobilinogen; I-Urobilinogen; D-Urobilinogen; L-Urobilin; Urobilin; D-Urobilin; Pheophytin a; Bacteriopheophytin; (3Z)-Phycoerythrobilin; (3Z)-Phytochromobilin; Precorrin 6Y; Precorrin 6X; Hydrogenobyrinate; Precorrin 3B; Precorrin 4; Precorrin 8X; Precorrin 5; Hydrogenobyrinate a,c diamide; Cob(II)yrinate a,c diamide; Cob(I)yrinate a,c diamide; Adenosyl cobyrinate a,c diamide; Adenosyl cobyrinate hexaamide; Adenosyl cobinamide; Adenosyl cobinamide phosphate; Adenosine-GDP-cobinamide; Bacteriochlorophyll a; Bacteriochlorophyll b; Cobalt-sirohydrochlorin; Cobalt-precorrin 4; Cobalt-precorrin 6; Cobalt-dihydro-precorrin 6; Cobalt-precorrin 8; 15,16-Dihydrobiliverdin; 13(1)-Hydroxy-magnesium-protoporphyrin IX 13-monomethyl ester; 13(1)-Oxo-magnesium-protoporphyrin IX 13-monomethyl ester; Divinylprotochlorophyllide; Divinyl chlorophyllide a; Divinylchlorophyll a; Zn-Bacteriochlorophyll a; L-Threonine O-3-phosphate; Fe2+; Fe3+; Heme A; Heme O; Cobalt-precorrin 5A; Cobalt-precorrin 5B; Cobalt-precorrin 7; 7(1)-Hydroxychlorophyllide a; Chlorophyllide b; Cobalt-factor III; Pheophorbide a; Red chlorophyll catabolite; Pyropheophorbide a; Primary fluorescent chlorophyll catabolite; 7(1)-Hydroxychlorophyll a; 3-Vinylbacteriochlorophyllide a; 3-Hydroxyethylbacteriochlorophyllide a; 3-Hydroxyethylchlorophyllide a; Bacteriochlorophyllide a; Bacteriochlorophyllide b; 8-Ethyl-12-methyl-3-vinylbacteriochlorophyllide d; Bacteriochlorophyllide d; Bacteriochlorophyllide c; Bacteriochlorophyll d; Bacteriochlorophyll c; Ferritin; 5-Oxo-delta-bilirubin; Geranylgeranyl bacteriochlorophyllide a; Fe-coproporphyrin III; 8,12-Diethyl-3-vinylbacteriochlorophyllide d; 12-Ethyl-8-propyl-3-vinylbacteriochlorophyllide d; 12-Ethyl-8-isobutyl-3-vinylbacteriochlorophyllide d; 8-Ethyl-12-methylbacteriochlorophyllide d; 8,12-Diethylbacteriochlorophyllide d; 12-Ethyl-8-propylbacteriochlorophyllide d; 12-Ethyl-8-isobutylbacteriochlorophyllide d; Geranylgeranyl bacteriochlorophyllide b; Nickel-sirohydrochlorin; Nickel-sirohydrochlorin a,c-diamide; 15,17(3)-Seco-F430-17(3)-acid; Bacteriochlorophyllide e; Biliverdin-IX-delta; Biliverdin-IX-beta; 5-Hydroxybenzimidazole; 12,18-Didecarboxysiroheme; Dihydro-heme d1; Heme d1; 5-Methoxybenzimidazole; 5-Methoxy-6-methylbenzimidazole

## Modules complete in this genome
Siroheme biosynthesis, glutamyl-tRNA => siroheme (M00846)
Heme biosynthesis, bacteria, glutamyl-tRNA => coproporphyrin III => heme (M00926)

## Related pathways
Purine metabolism; Alanine, aspartate and glutamate metabolism; Glycine, serine and threonine metabolism; Riboflavin metabolism
